L-nicotianamine biosynthesis

Organism: Solanum lycopersicum
Source: TomatoCyc table of 20230103 (computationally predicted pathway/genome database)

Steps:
1. S-adenosyl-L-methionine => 3 H+ + L-nicotianamine + 3 S-methyl-5'-thioadenosine (EC 2.5.1.43; 2.5.1.43-RXN)
   enzyme: nicotianamine synthase, encoded by chln, Solyc01g162830.1

Genes (2): CHLN, Solyc01g162830

Identifier: PWY-5957
Synonyms: NA biosynthesis
Pathway class: Secondary Metabolite Biosynthesis
Evidence in the reference record: experimental
References: PMID 14690510

Summary (from the reference record of this pathway):
L-nicotianamine (NA) is ubiquitous throughout the plant kingdom acting as general chelator and is implicated in the maintenance of Fe homeostasis. Several studies have shown that L-nicotianamine is involved in long distance transport of metal ions and is directly associated with the regulation of metal transfer within cells [PMID 12782722]. L-nicotianamine is present in all plant organs but is never secreted out. Thus, NA has a physiological role in iron-trafficking internally [PMID 10069850]. Studies with transgenic Nicotiana tabacum plants have shown that L-nicotianamine affects flower morphogenesis at very low concentrations, normal flower development requires higher NA concentrations. L-nicotianamine and iron are required for normal flower development [PMID 12782722].
